# MAP9
Organism: Homo sapiens
Evidence: text mining, prediction, high-throughput screens or automatic expansion of pathway diagrams; not curated as such by hand
Identifier: Q49MG5
Protein name: Microtubule-associated protein 9

Text-mined or predicted regulation:
- Transcription factors without a cited paper, each regulates transcription of MAP9: CTCF, EGR1, ETS1, PRDM14, SPI1, TFAP2C [PAZAR, DoRothEA confidence D]; FOXA1 [HOCOMOCO, PAZAR, DoRothEA confidence C]